Pathway: Penicillin and cephalosporin biosynthesis - Allomeiothermus silvanus
KEGG pathway msv00311
Organism: Allomeiothermus silvanus (Prokaryotes > Bacteria > Deinococcota > Allomeiothermus)
Projected from a reference pathway through KEGG orthologs, so not all of it need apply to this organism.
Class: Metabolism > Biosynthesis of other secondary metabolites

Penicillins (Penams) and cephalosporins (cephems) are beta-lactam antibiotics containing 6-aminopenicillanate (6-APA) and 7-aminocephalosporanate (7-ACA) nuclei, respectively. 6-APA and 7-ACA are key intermediates for a variety of semisynthetic penicillin and cephalosporin derivatives. Penicillins are produced only by fungi, while cephalosporins (including cephamycins) are produced by fungi and bacteria. Both antibiotics are synthesized from L-2-aminoadipate, L-cysteine and L-valine through a common pathway. It starts with the condensation of these three amino acids by the non-ribosomal peptide synthetase to form the tripeptide delta-(L-2-aminoadipyl)-L-cysteinyl-D-valine (ACV). The linear ACV tripeptide is then converted to bicyclic isopenicillin N by isopenicillin N synthase, in which the beta-lactam ring is formed. Isopenicillin N is the branch point of penicillin and cephalosporin pathways.

Reactions
* Penicillin => 6-Aminopenicillanate. Penicillin + H2O <=> Carboxylate + 6-Aminopenicillanate (R02170, EC 3.5.1.11). Catalysed by penicillin G amidase: Mesil_0631, Mesil_0788.

Other genes on the map
* Mesil_0051: peptidase C45 acyl-coenzyme A:6-aminopenicillanic acid acyl-transferase [K19200]

Compounds on the reference map, across all species
L-Cysteine; L-Valine; Penicillin; Cephalosporin C; L-2-Aminoadipate; 6-Aminopenicillanate; Deacetylcephalosporin C; (7R)-7-(5-Carboxy-5-oxopentanoyl)aminocephalosporinate; delta-(L-2-Aminoadipyl)-L-cysteinyl-D-valine; Isopenicillin N; Penicillin N; Deacetoxycephalosporin C; Cephamycin C; Penicilloic acid; O-Carbamoyl-deacetylcephalosporin C; 7a-Hydroxy-O-carbamoyl-deacetylcephalosporin C; 7-Aminocephalosporanic acid; (7R)-7-(4-Carboxybutanamido)cephalosporanate

Related pathways
* Lysine degradation
